# Protein homeostasis > protein quality control > mitochondrial Hsp70 chaperone system > co-chaperone (Hsp40)

Organism: Petunia axillaris
Source: MapMan bin assignment (PLAZA 5.0)

Genes assigned to this bin (1):
- Peaxi162Scf00058g00314

Identifier: 19.1.3.2
Parent bin: Protein homeostasis > protein quality control > mitochondrial Hsp70 chaperone system
